Pathway: Terpenoid backbone biosynthesis - Frankia alni
KEGG pathway fal00900
Organism: Frankia alni (Prokaryotes > Bacteria > Actinomycetota > Frankia)
Genes are placed on KEGG's reference pathway by orthology. The organism may not use every step.
Class: Metabolism > Metabolism of terpenoids and polyketides

Terpenoids, also known as isoprenoids, are a large class of natural products consisting of isoprene (C5) units. There are two biosynthetic pathways, the mevalonate pathway and the non-mevalonate pathway or the MEP/DOXP pathway, for the terpenoid building blocks: isopentenyl diphosphate (IPP) and dimethylallyl diphosphate (DMAPP). The action of prenyltransferases then generates higher-order building blocks: geranyl diphosphate (GPP), farsenyl diphosphate (FPP), and geranylgeranyl diphosphate (GGPP), which are the precursors of monoterpenoids (C10), sesquiterpenoids (C15), and diterpenoids (C20), respectively. Condensation of these building blocks gives rise to the precursors of sterols (C30) and carotenoids (C40). The MEP/DOXP pathway is absent in higher animals and fungi, but in green plants the MEP/DOXP and mevalonate pathways co-exist in separate cellular compartments. The MEP/DOXP pathway, operating in the plastids, is responsible for the formation of essential oil monoterpenes and linalyl acetate, some sesquiterpenes, diterpenes, and carotenoids and phytol. The mevalonate pathway, operating in the cytosol, gives rise to triterpenes, sterols, and most sesquiterpenes.

C5 isoprenoid biosynthesis, non-mevalonate pathway (module M00096, complete in this genome)
1. D-Glyceraldehyde 3-phosphate + Pyruvate <=> 1-Deoxy-D-xylulose 5-phosphate. Pyruvate + D-Glyceraldehyde 3-phosphate <=> 1-Deoxy-D-xylulose 5-phosphate + CO2 (R05636, EC 2.2.1.7). Catalysed by 1-deoxy-D-xylulose-5-phosphate synthase: dxs (FRAAL2088).
2. 1-Deoxy-D-xylulose 5-phosphate => 2-C-Methyl-D-erythritol 4-phosphate. 2-C-Methyl-D-erythritol 4-phosphate + NADP+ <=> 1-Deoxy-D-xylulose 5-phosphate + NADPH + H+ (R05688, EC 1.1.1.267). Catalysed by 1-deoxy-D-xylulose-5-phosphate reductoisomerase: dxr (FRAAL5774).
3. 2-C-Methyl-D-erythritol 4-phosphate => 4-(Cytidine 5'-diphospho)-2-C-methyl-D-erythritol. 2-C-Methyl-D-erythritol 4-phosphate + CTP <=> 4-(Cytidine 5'-diphospho)-2-C-methyl-D-erythritol + Diphosphate (R05633, EC 2.7.7.60). Catalysed by 2-C-methyl-D-erythritol 4-phosphate cytidylyltransferase: Hypothetical protein (FRAAL6243), ispD (FRAAL6524).
4. 4-(Cytidine 5'-diphospho)-2-C-methyl-D-erythritol => 2-Phospho-4-(cytidine 5'-diphospho)-2-C-methyl-D-erythritol. 4-(Cytidine 5'-diphospho)-2-C-methyl-D-erythritol + ATP <=> 2-Phospho-4-(cytidine 5'-diphospho)-2-C-methyl-D-erythritol + ADP (R05634, EC 2.7.1.148). Catalysed by 4-diphosphocytidyl-2-C-methyl-D-erythritol kinase: ispE (FRAAL6276).
5. 2-Phospho-4-(cytidine 5'-diphospho)-2-C-methyl-D-erythritol => 2-C-Methyl-D-erythritol 2,4-cyclodiphosphate. 2-Phospho-4-(cytidine 5'-diphospho)-2-C-methyl-D-erythritol <=> 2-C-Methyl-D-erythritol 2,4-cyclodiphosphate + CMP (R05637, EC 4.6.1.12). Catalysed by 2-C-methyl-D-erythritol 2,4-cyclodiphosphate synthase: ispF (FRAAL6523).
6. 2-C-Methyl-D-erythritol 2,4-cyclodiphosphate => 1-Hydroxy-2-methyl-2-butenyl 4-diphosphate. 2-C-Methyl-D-erythritol 2,4-cyclodiphosphate + 2 Reduced ferredoxin <=> 1-Hydroxy-2-methyl-2-butenyl 4-diphosphate + H2O + 2 Oxidized ferredoxin (R08689, EC 1.17.7.1). Catalysed by (E)-4-hydroxy-3-methylbut-2-enyl-diphosphate synthase: ispG (FRAAL5772). Alternatively: 1-Hydroxy-2-methyl-2-butenyl 4-diphosphate + H2O + Oxidized flavodoxin <=> 2-C-Methyl-D-erythritol 2,4-cyclodiphosphate + Reduced flavodoxin (R10859, EC 1.17.7.3). Catalysed by (E)-4-hydroxy-3-methylbut-2-enyl-diphosphate synthase: ispG.
7. 1-Hydroxy-2-methyl-2-butenyl 4-diphosphate => Isopentenyl diphosphate. 1-Hydroxy-2-methyl-2-butenyl 4-diphosphate + 2 Reduced ferredoxin + 2 H+ <=> Isopentenyl diphosphate + 2 Oxidized ferredoxin + H2O (R05884, EC 1.17.7.4). Catalysed by 4-hydroxy-3-methylbut-2-en-1-yl diphosphate reductase: ispH (FRAAL1433), ispH (FRAAL6150).
8. Isopentenyl diphosphate <=> Dimethylallyl diphosphate (R01123, EC 5.3.3.2). Catalysed by isopentenyl-diphosphate Delta-isomerase: idi (FRAAL6504).

C10-C20 isoprenoid biosynthesis, bacteria (module M00364, complete in this genome)
1. Dimethylallyl diphosphate + Isopentenyl diphosphate => Geranyl diphosphate. Dimethylallyl diphosphate + Isopentenyl diphosphate <=> Diphosphate + Geranyl diphosphate (R01658, EC 2.5.1.1). Catalysed by geranylgeranyl diphosphate synthase, type I: fppS (FRAAL1431), idsA (FRAAL2161).
2. Geranyl diphosphate + Isopentenyl diphosphate => trans,trans-Farnesyl diphosphate. Geranyl diphosphate + Isopentenyl diphosphate <=> Diphosphate + trans,trans-Farnesyl diphosphate (R02003, EC 2.5.1.10). Catalysed by geranylgeranyl diphosphate synthase, type I: fppS, idsA.
3. trans,trans-Farnesyl diphosphate + Isopentenyl diphosphate => Geranylgeranyl diphosphate. trans,trans-Farnesyl diphosphate + Isopentenyl diphosphate <=> Diphosphate + Geranylgeranyl diphosphate (R02061, EC 2.5.1.29). Catalysed by geranylgeranyl diphosphate synthase, type I: fppS, idsA.

Further reactions
* Acetyl-CoA <=> Acetoacetyl-CoA. 2 Acetyl-CoA <=> CoA + Acetoacetyl-CoA (R00238, EC 2.3.1.9). Catalysed by acetyl-CoA C-acetyltransferase: FRAAL2509, FRAAL2618, FRAAL3092, FRAAL3517, FRAAL3973, FRAAL4765, atoB (FRAAL5910), FRAAL6774.
* trans-Anhydromevalonate 5-phosphate => Isopentenyl phosphate. trans-Anhydromevalonate 5-phosphate <=> Isopentenyl phosphate + CO2 (R12895, EC 4.1.1.126). Catalysed by flavin prenyltransferase: FRAAL1008.
* Geranyl diphosphate + Isopentenyl diphosphate => 2-cis,6-trans-Farnesyl diphosphate. Geranyl diphosphate + Isopentenyl diphosphate <=> 2-cis,6-trans-Farnesyl diphosphate + Diphosphate (R08528, EC 2.5.1.68). Catalysed by short-chain Z-isoprenyl diphosphate synthase: uppS (FRAAL3564).
* 1-Hydroxy-2-methyl-2-butenyl 4-diphosphate => Dimethylallyl diphosphate. Dimethylallyl diphosphate + 2 Oxidized ferredoxin + H2O <=> 1-Hydroxy-2-methyl-2-butenyl 4-diphosphate + 2 Reduced ferredoxin + 2 H+ (R08210, EC 1.17.7.4). Catalysed by 4-hydroxy-3-methylbut-2-en-1-yl diphosphate reductase: ispH.
* trans,trans-Farnesyl diphosphate => di-trans,poly-cis-Undecaprenyl diphosphate. trans,trans-Farnesyl diphosphate + 8 Isopentenyl diphosphate <=> di-trans,poly-cis-Undecaprenyl diphosphate + 8 Diphosphate (R06447, EC 2.5.1.31). Catalysed by undecaprenyl diphosphate synthase: ispU (FRAAL2017).

Compounds on the reference map, across all species
Pyruvate; Acetyl-CoA; D-Glyceraldehyde 3-phosphate; Isopentenyl diphosphate; Dimethylallyl diphosphate; Acetoacetyl-CoA; Geranyl diphosphate; Geranylgeranyl diphosphate; (S)-3-Hydroxy-3-methylglutaryl-CoA; (R)-Mevalonate; trans,trans-Farnesyl diphosphate; (R)-5-Phosphomevalonate; (2E,6E)-Farnesol; (R)-5-Diphosphomevalonate; all-trans-Hexaprenyl diphosphate; cis-1,4-Polyisoprene; 2-trans,6-trans-Farnesal; all-trans-Nonaprenyl diphosphate; all-trans-Octaprenyl diphosphate; all-trans-Heptaprenyl diphosphate; Protein C-terminal S-farnesyl-L-cysteine; di-trans,poly-cis-Undecaprenyl diphosphate; Protein C-terminal S-farnesyl-L-cysteine methyl ester; Phytyl diphosphate; ditrans,polycis-Polyprenyl diphosphate; Polyprenol; 2-C-Methyl-D-erythritol 4-phosphate; 4-(Cytidine 5'-diphospho)-2-C-methyl-D-erythritol; 2-Phospho-4-(cytidine 5'-diphospho)-2-C-methyl-D-erythritol; 1-Deoxy-D-xylulose 5-phosphate; 2-C-Methyl-D-erythritol 2,4-cyclodiphosphate; 1-Hydroxy-2-methyl-2-butenyl 4-diphosphate; Isoprene; 2-cis,6-trans-Farnesyl diphosphate; all-trans-Decaprenyl diphosphate; trans,octacis-Decaprenyl diphosphate; Farnesylcysteine; 2-cis,6-cis-Farnesyl diphosphate; tritrans,heptacis-Undecaprenyl diphosphate; trans,polycis-Polyprenyl diphosphate; S-Farnesyl protein; trans,trans-Farnesyl phosphate; Isopentenyl phosphate; (R)-Mevalonate 3-phosphate; (R)-Mevalonate 3,5-bisphosphate; trans-Anhydromevalonate 5-phosphate

Modules complete in this genome
* C10-C20 isoprenoid biosynthesis, bacteria (M00364)
* C10-C20 isoprenoid biosynthesis, archaea (M00365)
* C5 isoprenoid biosynthesis, non-mevalonate pathway (M00096)

Related pathways
* Glycolysis / Gluconeogenesis; Ubiquinone and other terpenoid-quinone biosynthesis; Cysteine and methionine metabolism; Carotenoid biosynthesis; Sesquiterpenoid and triterpenoid biosynthesis
